Cell cycle organisation > cytokinesis > phragmoplast microtubule organization > microtubule plus-end-tracking protein (EB1)
Ceratophyllum demersum, MapMan bin assignment (PLAZA 5.0)

Identifier: 13.4.3.1
Parent bin: Cell cycle organisation > cytokinesis > phragmoplast microtubule organization

Genes assigned to this bin (4):
CDE02G2416 CDE04G1679 CDE06G0362 CDE09G0433
